RNA biosynthesis > RNA polymerase II-dependent transcription > transcription termination > R-loop removal > type-1A topoisomerase (TOP3b)
Spirodela polyrhiza, MapMan bin assignment (MapMan store resource 545)

Identifier: 15.3.6.2.3
Parent bin: RNA biosynthesis > RNA polymerase II-dependent transcription > transcription termination > R-loop removal

Genes assigned to this bin (1):
- spipo13g0030300
